phaeogem Chrysoparadoxa australica: ubiquinol-8 biosynthesis (prokaryotic)
Organism: Chrysoparadoxa australica
5 reactions and 14 genes.

reaction | equation | compartment | EC | gene rule | PMID
2-OCTAPRENYL-6-METHOXYPHENOL-HYDROX-RXN: 2-octaprenyl-6-methoxyphenol hydroxylase | 2-methoxy-6-(all-trans-octaprenyl)phenol + dioxygen + NADPH + H+ -> 2-methoxy-6-all trans-octaprenyl-1,4-benzoquinol + H2O + NADP+ | cytosol | - | (C_australica_Contig_17016_1_1) or (C_australica_Contig_14056_1_1) | -
2-OCTAPRENYL-METHOXY-BENZOQ-METH-RXN: 2-Octaprenyl-6-methoxy-benzoquinol methylase | S-adenosyl-L-methionine + 2-methoxy-6-all trans-octaprenyl-1,4-benzoquinol -> H+ + S-adenosyl-L-homocysteine + 6-methoxy-3-methyl-2-all-trans-octaprenyl-1,4-benzoquinol | cytosol | - | (C_australica_Contig_88_12_1) or (C_australica_Contig_18731_1_1 and C_australica_Contig_12729_1_1 and C_australica_Contig_88_12_1) or (C_australica_Contig_18731_1_1 and C_australica_Contig_12729_1_1) | -
4OHBENZOATE-OCTAPRENYLTRANSFER-RXN: Hydroxybenzoate octaprenyltransferase | all-trans-octaprenyl diphosphate + 4-Hydroxybenzoate -> 4-hydroxy-3-octaprenylbenzoate + diphosphate | cytosol | - | (C_australica_Contig_2133_2_1) or (C_australica_Contig_269_13_2) or (C_australica_Contig_21208_1_1) | -
3-OCTAPRENYL-4-OHBENZOATE-DECARBOX-RXN: 3-octaprenyl-4-hydroxybenzoate carboxy-lyase | H+ + 4-hydroxy-3-octaprenylbenzoate -> 2-octaprenylphenol + CO2 | cytosol | - | (C_australica_Contig_19090_1_1) or (C_australica_Contig_16354_2_1) or (C_australica_Contig_14883_1_1) | -
2-OCTAPRENYLPHENOL-HYDROX-RXN: 2-octaprenylphenol hydroxylase | 2-octaprenylphenol + dioxygen + NADPH + H+ -> 3-(all-trans-octaprenyl)benzene-1,2-diol + H2O + NADP+ | cytosol | - | (C_australica_Contig_4726_1_1) or (C_australica_Contig_727_4_1) or (C_australica_Contig_9496_1_1) | -